L-tryptophan biosynthesis in Pseudoxanthomonas dokdonensis

Class: Amino-acid biosynthesis. Proteins placed by automatic annotation (unreviewed entries).

Sub-pathway: L-tryptophan from chorismate
Step 1 of 5: anthranilate synthase (EC 4.1.3.27). Genes: trpE (ABB29_08935, A0A0R0CJW1)
  chorismate + L-glutamine = anthranilate + pyruvate + L-glutamate + H(+) [RHEA:21732]
Step 2 of 5: anthranilate phosphoribosyltransferase (EC 2.4.2.18). Genes: trpD (ABB29_08950, A0A0R0CX03)
  N-(5-phospho-beta-D-ribosyl)anthranilate + diphosphate = 5-phospho-alpha-D-ribose 1-diphosphate + anthranilate [RHEA:11768]
Step 3 of 5: phosphoribosylanthranilate isomerase (EC 5.3.1.24). Genes: trpF (ABB29_10545, A0A0R0CI91)
  N-(5-phospho-beta-D-ribosyl)anthranilate = 1-(2-carboxyphenylamino)-1-deoxy-D-ribulose 5-phosphate [RHEA:21540]
Step 4 of 5: indole-3-glycerol-phosphate synthase (EC 4.1.1.48). Genes: trpC (ABB29_08955, A0A0R0CI68)
  1-(2-carboxyphenylamino)-1-deoxy-D-ribulose 5-phosphate + H(+) = (1S,2R)-1-C-(indol-3-yl)glycerol 3-phosphate + CO2 + H2O [RHEA:23476]
Step 5 of 5: tryptophan synthase (EC 4.2.1.20). Genes: trpB (ABB29_10535, A0A0R0CHC5), trpA (ABB29_10525, A0A0R0CUE9)
  (1S,2R)-1-C-(indol-3-yl)glycerol 3-phosphate + L-serine = D-glyceraldehyde 3-phosphate + L-tryptophan + H2O [RHEA:10532]
